# Tekt4
Organism: Mus musculus (translated from human by orthology)
Evidence: text mining, prediction, high-throughput screens or automatic expansion of pathway diagrams; not curated as such by hand
Identifier: Q149S1
Protein name: Tektin-4

Text-mined or predicted regulation:
1. Transcription factors without a cited paper, each regulates transcription of Tekt4: Ctcf [ENCODE-proximal, PAZAR, DoRothEA confidence D]; Egr1, Fos, Hnf4a [PAZAR, DoRothEA confidence D]